Pathway: Nicotinate and nicotinamide metabolism - Postia placenta
KEGG pathway ppl00760
Organism: Postia placenta (Eukaryotes > Fungi > Basidiomycetes > Agaricomycetes)
The steps and any description are KEGG's general ones. This genome's genes are matched to them by orthology.
Only part of this genome's gene assignments is listed here.
Class: Metabolism > Metabolism of cofactors and vitamins

[Reactions]
* Deamino-NAD+ => NAD+. ATP + Deamino-NAD+ + L-Glutamine + H2O <=> AMP + Diphosphate + NAD+ + L-Glutamate (R00257, EC 6.3.5.1). Catalysed by NAD+ synthase (glutamine-hydrolysing): POSPLDRAFT_26490.
* Nicotinate D-ribonucleotide => Nicotinate D-ribonucleoside. Nicotinate D-ribonucleotide + H2O <=> Nicotinate D-ribonucleoside + Orthophosphate (R03346, EC 3.1.3.5). Catalysed by 5'-nucleotidase: POSPLDRAFT_106587; 5'/3'-nucleotidase: POSPLDRAFT_93052.
* Deamino-NAD+ => Nicotinate D-ribonucleotide. Deamino-NAD+ + H2O <=> AMP + Nicotinate D-ribonucleotide (R03004, EC 3.6.1.22). Catalysed by NAD+ diphosphatase: POSPLDRAFT_101079, POSPLDRAFT_92572.
* NAD+ => Nicotinamide D-ribonucleotide. NAD+ + H2O <=> AMP + Nicotinamide D-ribonucleotide (R00103, EC 3.6.1.22). Catalysed by NAD+ diphosphatase: POSPLDRAFT_101079, POSPLDRAFT_92572.
* NAD+ => Nicotinamide. NAD+ + Histone N6-acetyl-L-lysine + H2O <=> Nicotinamide + Histone-L-lysine + O-Acetyl-ADP-ribose + H+ (R10633, EC 2.3.1.286). Catalysed by NAD-dependent protein deacetylase SIR2: POSPLDRAFT_23327.
* NAD+ => Nicotinamide. NAD+ + Protein N6-acetyl-L-lysine + H2O <=> Nicotinamide + Protein lysine + O-Acetyl-ADP-ribose + H+ (R10634, EC 2.3.1.286). Catalysed by NAD-dependent protein deacetylase SIR2: POSPLDRAFT_23327.
* Nicotinamide D-ribonucleotide => Nicotinamide-beta-riboside. Nicotinamide D-ribonucleotide + H2O <=> Nicotinamide-beta-riboside + Orthophosphate (R02323, EC 3.1.3.5). Catalysed by 5'-nucleotidase: POSPLDRAFT_106587; 5'/3'-nucleotidase: POSPLDRAFT_93052.
